Alanine and aspartate metabolism in Alistipes timonensis ERR2221390
Subsystem of AGORA2 Alistipes timonensis ERR2221390, a genome-scale metabolic model of Alistipes timonensis ERR2221390, version 2.01. It holds 8 reactions and 9 genes.

- L-alanine + H2O + NAD+ <=> H+ + NADH + Ammonium + Pyruvate in the cytosol. Alanine dehydrogenase (EC 1.4.1.1), encoded by ERR2221390.contigs.RAST.CDS.2949.
- L-alanine <=> D-alanine in the cytosol. Alanine Racemase (EC 5.1.1.1), encoded by ERR2221390.contigs.RAST.CDS.1105.
- 2 D-alanine + ATP => ADP + D-Alanyl-D-alanine + H+ + phosphate in the cytosol. D-alanine--D-alanine ligase (EC 6.3.2.4), no gene assigned.
- L-aspartate + ATP + L-citrulline => AMP + N(omega)-(L-Arginino)succinate + H+ + Diphosphate in the cytosol. Argininosuccinate Synthase (EC 6.3.4.5), encoded by ERR2221390.contigs.RAST.CDS.1926.
- N(omega)-(L-Arginino)succinate <=> L-arginine + Fumarate in the cytosol. Argininosuccinate Lyase (EC 4.3.2.1), encoded by ERR2221390.contigs.RAST.CDS.1932.
- L-aspartate + ATP + Ammonium => AMP + L-asparagine + H+ + Diphosphate in the cytosol. asparagine synthetase (EC 6.3.1.1), encoded by ERR2221390.contigs.RAST.CDS.1074.
- L-aspartate => Fumarate + Ammonium in the cytosol. L-aspartase (EC 4.3.1.1), encoded by ERR2221390.contigs.RAST.CDS.1113.
- 2-Oxoglutarate + L-aspartate <=> L-glutamate + Oxaloacetate in the cytosol. Aspartate Transaminase (EC 2.6.1.1), encoded by ERR2221390.contigs.RAST.CDS.397 or ERR2221390.contigs.RAST.CDS.1318 or ERR2221390.contigs.RAST.CDS.3190.

Genes: ERR2221390.contigs.RAST.CDS.2949, ERR2221390.contigs.RAST.CDS.1105, ERR2221390.contigs.RAST.CDS.1932, ERR2221390.contigs.RAST.CDS.1926, ERR2221390.contigs.RAST.CDS.1074, ERR2221390.contigs.RAST.CDS.1113, ERR2221390.contigs.RAST.CDS.397, ERR2221390.contigs.RAST.CDS.1318, ERR2221390.contigs.RAST.CDS.3190